Organism: Cetobacterium somerae CS2105-BJ, genome GCF_022430525.1 (Fusobacteriota); 5 of 10 orthologous groups of one pathway present.

- PorA, Pyruvate:ferredoxin oxidoreductase or related 2-oxoacid:ferredoxin oxidoreductase, alpha subunit (COG0674; EC 1.2.7.1): MKD34_RS00520 (WP_240219201.1, 416 aa), MKD34_RS02420 (WP_240219570.1, 1192 aa)
- PorB, Pyruvate:ferredoxin oxidoreductase or related 2-oxoacid:ferredoxin oxidoreductase, beta subunit (COG1013; EC 1.2.7.1): MKD34_RS00525 (WP_240219202.1, 312 aa), MKD34_RS02420 (WP_240219570.1, 1192 aa)
- PorG, Pyruvate:ferredoxin oxidoreductase or related 2-oxoacid:ferredoxin oxidoreductase, gamma subunit (COG1014; EC 1.2.7.1): MKD34_RS00510 (WP_240219199.1, 191 aa), MKD34_RS02420 (WP_240219570.1, 1192 aa)
- PorD, Pyruvate:ferredoxin oxidoreductase or related 2-oxoacid:ferredoxin oxidoreductase, delta subunit (COG1144; EC 1.2.7.1): MKD34_RS00515 (WP_240219200.1, 100 aa), MKD34_RS02420 (WP_240219570.1, 1192 aa)
- PflD, Pyruvate-formate lyase (COG1882; EC 2.3.1.54): MKD34_RS02465 (WP_240219579.1, 746 aa), MKD34_RS06065 (WP_240218714.1, 495 aa), MKD34_RS09420 (WP_240221017.1, 791 aa)
Not found in this genome: AcoB (COG0022), AceF (COG0508), AcoA (COG1071), AceE (COG2609), PDC1 (COG3961)

Pathway or system: Pyruvate oxidation.
